EMBL GEMs Halalkalibacillus halophilus DSM 18494: genome-scale metabolic model of Halalkalibacillus halophilus DSM 18494
Built automatically with CarveMe from the RefSeq genome (Machado et al. 2018, PMID 30192979).

The model has 1212 reactions, 879 metabolites and 609 genes. Metabolites by compartment: cytosol 640, extracellular space 124, periplasm 115.
The model file names no subsystems; reactions are grouped by the subsystem or pathway that their identifiers have in BiGG, VMH, KEGG or MetaCyc, so a group may be only a fragment of its pathway.

Subsystems (reactions, genes):
- Exchange and demand reactions: 123, 0
- Glycerophospholipid metabolism: 100, 11
- Transport, Inner Membrane: 86, 30
- Nucleotide Salvage Pathway: 85, 46
- Cofactor and Prosthetic Group Biosynthesis: 83, 73
- Alternate Carbon Metabolism: 67, 52
- Transport: 59, 69
- Cell Envelope Biosynthesis: 55, 32
- Transport, extracellular: 45, 26
- Membrane Lipid Metabolism: 45, 20
- Transport, Outer Membrane Porin: 26, 0
- Murein Recycling: 22, 10
- Tyrosine, Tryptophan, and Phenylalanine Metabolism: 20, 17
- Amino acids and related molecules: 19, 15
- Purine and Pyrimidine Biosynthesis: 18, 21
- Glycolysis / Gluconeogenesis: 18, 21
- Inorganic Ion Transport and Metabolism: 18, 9
- Reactions with no subsystem: 16, 13
- Arginine and proline metabolism: 14, 11
- Citric Acid Cycle: 13, 14
- Cysteine Metabolism: 13, 12
- Histidine metabolism: 13, 13
- Methionine Metabolism: 12, 6
- Threonine and Lysine Metabolism: 11, 13
- Nucleotides and nucleic acids: 9, 7
- Oxidative Phosphorylation: 9, 10
- Transport, Outer Membrane: 8, 0
- Carbohydrates and related molecules: 8, 8
- Valine, leucine, and isoleucine metabolism: 7, 5
- Pyruvate metabolism: 7, 7
- Folate Metabolism: 7, 8
- Valine, leucine and isoleucine degradation: 7, 9
- Pentose phosphate pathway: 7, 6
- Murein Biosynthesis: 7, 5
- 4 hydroxyphenylacetate catabolism: 6, 2
- Lipids: 6, 7
- Nucleotide Metabolism: 6, 5
- Aromatic Compounds Degradation, B Ketoadipate pathway: 5, 2
- Glycine and Serine Metabolism: 5, 8
- NAD Metabolism: 5, 4
- Alanine and Aspartate Metabolism: 4, 6
- Purine metabolism: 4, 3
- Pyrimidine metabolism: 4, 3
- Fatty Acid Metabolism: 4, 0
- Glutamate metabolism: 4, 5
- Fatty Acid Degradation: 3, 8
- TCA cycle: 3, 4
- Nitrogen metabolism: 3, 1
- Butanoate metabolism: 3, 2
- Membrane bioenergetics: 3, 2
- Fatty acid activation: 3, 3
- Glyoxylate and dicarboxylate metabolism: 3, 4
- Glyoxylate Metabolism: 3, 2
- Methylglyoxal Metabolism: 3, 6
- Glycine, serine, alanine, and threonine metabolism: 3, 1
- Anaplerotic Reactions: 3, 4
- Tyrosine metabolism: 2, 1
- Vitamins and Cofactor Biosynthesis: 2, 2
- Propanoate metabolism: 2, 4
- Amino Acid Metabolism: 2, 2
- Glycerolipid metabolism: 2, 3
- Redox Metabolism: 2, 2
- Sulfur metabolism: 2, 1
- Glycine, serine and threonine metabolism: 2, 4
- Alternate Carbon and Nitrogen source, Amines and Polyamines Metabolism: 2, 2
- Aromatic Compound degradation: 2, 1
- Other Amino Acid Metabolism: 2, 2
- Folate biosynthesis: 2, 2
- Riboflavin metabolism: 2, 2
- Polyprenyl Metabolism: 2, 1
- Galactose metabolism: 2, 0
- Central Metabolism: 2, 4
- Starch and sucrose metabolism: 2, 2
- Mannitol Metabolism: 2, 0
- Biomass and maintenance functions: 2, 3
- Ubiquinone and other terpenoid-quinone biosynthesis: 1, 1
- Benzoate degradation: 1, 2
- Urea cycle and metabolism of amino groups: 1, 1
- Alternate Carbon, Butanediol Metabolism: 1, 3
- Nucleotides: 1, 1
- Thiamine metabolism: 1, 0
- Purine metabolism (De novo): 1, 2
- Stickland Reaction: 1, 1
- Phenylalanine, tyrosine and tryptophan biosynthesis: 1, 2
- ATP-driven transport: 1, 3
- Secondary transporters: 1, 0
- Phosphate and sulfur: 1, 0
- Energy Metabolism: 1, 0
- Glycolysis: 1, 0
- One carbon pool by folate: 1, 1
- Glutathione metabolism: 1, 1
- Terpenoid backbone biosynthesis: 1, 1
- Channel-type facilitator: 1, 6
- Photosynthesis: 1, 1
- Inositol phosphate metabolism: 1, 0
- 1 2 Propanediol Catabolism: 1, 0
- Nicotinate and nicotinamide metabolism: 1, 1
- Photorespiration/Glyoxylate Degredation: 1, 1
- Vitamin B6 metabolism: 1, 1
- Pyridoxine Metabolism: 1, 1
- Oxidoreduction of electron transfer metabolites: 1, 1
- SUCC transport: 1, 1
- SUC transport: 1, 0
- Lipopolysaccharide biosynthesis: 1, 0
- Cofactor and Prosthetic Group Metabolism: 1, 6
- Tryptophan metabolism: 1, 2

Biomass reaction Biomass reaction: 0.000215957 10-Formyltetrahydrofolate + 0.497466 L-Alanine + 0.000215957 S-Adenosyl-L-methionine + 0.286451 L-Arginine + 0.233442 L-Asparagine + 0.233442 L-Aspartate + 52.4155 ATP + 0.00504062 Calcium + 0.00504062 Chloride + 0.000557809 Coenzyme A + 9.68419e-05 Co2+ + 0.129292 CTP + 0.000686609 Cu2+ + 0.0886878 L-Cysteine + 0.0253397 DATP + 0.0261638 DCTP + 0.0261638 DGTP + 0.0253397 DTTP + 0.000215957 Flavin adenine dinucleotide oxidized + 0.00650293 Fe2+ + 0.00756142 Fe3+ + 0.254849 L-Glutamine + 0.254849 L-Glutamate + 0.59329 Glycine + 0.208303 GTP + 47.0666 H2O + 0.0917461 L-Histidine + 0.281354 L-Isoleucine + 0.189029 Potassium + 0.436303 L-Leucine + 0.332324 L-Lysine + 0.148832 L-Methionine + 0.00840103 Magnesium + 0.000215957 5,10-Methylenetetrahydrofolate + 0.000669178 Mn2+ + 9.68419e-05 Menaquinol 8 + 0.00177318 Nicotinamide adenine dinucleotide + 0.000432883 Nicotinamide adenine dinucleotide phosphate + 0.179414 L-Phenylalanine + 0.214074 L-Proline + 0.000215957 Pyridoxal 5'-phosphate + 0.000215957 Riboflavin + 0.208977 L-Serine + 0.004201 Sulfate + 0.000215957 5,6,7,8-Tetrahydrofolate + 0.000215957 Thiamine diphosphate + 0.245675 L-Threonine + 0.0550478 L-Tryptophan + 0.133541 L-Tyrosine + 0.0968419 Undecaprenyl-diphospho-N-acetylmuramoyl-(N-acetylglucosamine)-L-ala-D-glu-meso-2,6-diaminopimeloyl-D-ala-D-ala + 0.139553 UTP + 0.409798 L-Valine + 0.000330231 Zinc => 52.2462 ADP + 52.2462 H+ + 52.242 Phosphate + 0.749462 Diphosphate